protein N-glycosylation initial phase (eukaryotic) in Pylaiella littoralis
Subsystem of 16bestgem Pylaiella littoralis, a genome-scale metabolic model of Pylaiella littoralis. It holds 16 reactions and 46 genes.

1. UDP-glucose dolichyl-phosphate glucosyltransferase
   UDP-α-D-glucose + a dolichyl phosphate → a dolichyl β-D-glucosyl phosphate + UDP  (cytosol)
   Genes: P_littoralis_Contig176_72_1

2. dolichyl pyrophosphate Man9GlcNAc2 alpha-1,3-glucosyltransferase
   a dolichyl β-D-glucosyl phosphate + α-D-Man-(1→2)-α-D-Man-(1→2)-α-D-Man-(1→3)-[α-D-Man-(1→2)-α-D-Man-(1→3)-[α-D-Man-(1→2)-α-D-Man-(1→6)]-α-D-Man-(1→6)]-β-D-Man-(1→4)-β-D-GlcNAc-(1→4)-α-D-GlcNAc-diphosphodolichol → α-D-Glc-(1→3)-α-D-Man-(1→2)-α-D-Man-(1→2)-α-D-Man-(1→3)-[α-D-Man-(1→2)-α-D-Man-(1→3)-[α-D-Man-(1→2)-α-D-Man-(1→6)]-α-D-Man-(1→6)]-β-D-Man-(1→4)-β-D-GlcNAc-(1→4)-α-D-GlcNAc-diphosphodolichol + a dolichyl phosphate + H+  (cytosol)
   Genes: (P_littoralis_Contig65_102_1) or (P_littoralis_Contig808_24_9 and P_littoralis_Contig64_26_7) or (P_littoralis_Contig13_148_1)

3. dolichyl-P-Glc:Glc1Man2GlcNAc2-PPdolichol α-1,3-glucosyltransferase
   a dolichyl β-D-glucosyl phosphate + α-D-Glc-(1→3)-α-D-Man-(1→2)-α-D-Man-(1→2)-α-D-Man-(1→3)-[α-D-Man-(1→2)-α-D-Man-(1→3)-[α-D-Man-(1→2)-α-D-Man-(1→6)]-α-D-Man-(1→6)]-β-D-Man-(1→4)-β-D-GlcNAc-(1→4)-α-D-GlcNAc-diphosphodolichol → α-D-Glc-(1→3)-α-D-Glc-(1→3)-α-D-Man-(1→2)-α-D-Man-(1→2)-α-D-Man-(1→3)-[α-D-Man-(1→2)-α-D-Man-(1→3)-[α-D-Man-(1→2)-α-D-Man-(1→6)]-α-D-Man-(1→6)]-β-D-Man-(1→4)-β-D-GlcNAc-(1→4)-α-D-GlcNAc-diphosphodolichol + a dolichyl phosphate + H+  (cytosol)
   Genes: P_littoralis_Contig13_148_1

4. dolichyl-phosphate-glucose-glycolipid alpha-glucosyltransferase
   a dolichyl β-D-glucosyl phosphate + α-D-Glc-(1→3)-α-D-Glc-(1→3)-α-D-Man-(1→2)-α-D-Man-(1→2)-α-D-Man-(1→3)-[α-D-Man-(1→2)-α-D-Man-(1→3)-[α-D-Man-(1→2)-α-D-Man-(1→6)]-α-D-Man-(1→6)]-β-D-Man-(1→4)-β-D-GlcNAc-(1→4)-α-D-GlcNAc-diphosphodolichol → α-D-Glc-(1→2)-α-D-Glc-(1→3)-α-D-Glc-(1→3)-α-D-Man-(1→2)-α-D-Man-(1→2)-α-D-Man-(1→3)-[α-D-Man-(1→2)-α-D-Man-(1→3)-[α-D-Man-(1→2)-α-D-Man-(1→6)]-α-D-Man-(1→6)]-β-D-Man-(1→4)-β-D-GlcNAc-(1→4)-α-D-GlcNAc-diphosphodolichol + a dolichyl phosphate + H+  (cytosol)
   Genes: (P_littoralis_Contig13_148_1) or (P_littoralis_Contig5_252_1) or (P_littoralis_Contig808_24_9 and P_littoralis_Contig64_26_7)

5. 2.4.1.119-RXN
   α-D-Glc-(1→2)-α-D-Glc-(1→3)-α-D-Glc-(1→3)-α-D-Man-(1→2)-α-D-Man-(1→2)-α-D-Man-(1→3)-[α-D-Man-(1→2)-α-D-Man-(1→3)-[α-D-Man-(1→2)-α-D-Man-(1→6)]-α-D-Man-(1→6)]-β-D-Man-(1→4)-β-D-GlcNAc-(1→4)-α-D-GlcNAc-diphosphodolichol + a [protein]-L-asparagine → a dolichyl diphosphate + Glc3Man9(GlcNAc)2-[protein] + H+  (cytosol)
   Genes: (P_littoralis_Contig705_13_10) or (P_littoralis_Contig604_16_2) or (P_littoralis_Contig59_44_2) or (P_littoralis_Contig177_44_1) or (P_littoralis_Contig1_11_2) or (P_littoralis_Contig106_110_1) or (P_littoralis_Contig8_147_1) or (P_littoralis_Contig25_109_1) or (P_littoralis_Contig215_64_2) or (P_littoralis_Contig339_43_2) or (P_littoralis_Contig585_32_1) or (P_littoralis_Contig705_17_1) or (P_littoralis_Contig627_38_1) or (P_littoralis_Contig211_15_1 and P_littoralis_Contig211_12_6)

6. dolichyl-phosphate beta-D-mannosyltransferase
   GDP-α-D-mannose + a dolichyl phosphate → a dolichyl β-D-mannosyl phosphate + GDP  (cytosol)
   Genes: (P_littoralis_Contig261_27_1) or (P_littoralis_Contig108_75_1) or (P_littoralis_Contig69_8_1) or (P_littoralis_Contig176_72_1)

7. ALG3
   a dolichyl β-D-mannosyl phosphate + α-D-Man-(1→2)-α-D-Man-(1→2)-α-D-Man-(1→3)-[α-D-Man-(1→6)]-β-D-Man-(1→4)-β-D-GlcNAc-(1→4)-α-D-GlcNAc-diphosphodolichol → α-D-Man-(1→2)-α-D-Man-(1→2)-α-D-Man-(1→3)-[α-D-Man-(1→3)-α-D-Man-(1→6)]-β-D-Man-(1→4)-β-D-GlcNAc-(1→4)-α-D-GlcNAc-diphosphodolichol + a dolichyl phosphate + H+  (cytosol)
   Genes: (P_littoralis_Contig237_57_1) or (P_littoralis_Contig281_30_3) or (P_littoralis_Contig4_130_1 and P_littoralis_Contig4_129_1) or (P_littoralis_Contig7_93_2)

8. ALG9
   a dolichyl β-D-mannosyl phosphate + α-D-Man-(1→2)-α-D-Man-(1→2)-α-D-Man-(1→3)-[α-D-Man-(1→3)-α-D-Man-(1→6)]-β-D-Man-(1→4)-β-D-GlcNAc-(1→4)-α-D-GlcNAc-diphosphodolichol → α-D-Man-(1→2)-α-D-Man-(1→2)-α-D-Man-(1→3)-[α-D-Man-(1→2)-α-D-Man-(1→3)-α-D-Man-(1→6)]-β-D-Man-(1→4)-β-D-GlcNAc-(1→4)-α-D-GlcNAc-diphosphodolichol + a dolichyl phosphate + H+  (cytosol)
   Genes: (P_littoralis_Contig280_19_2) or (P_littoralis_Contig186_60_3)

9. ALG12
   a dolichyl β-D-mannosyl phosphate + α-D-Man-(1→2)-α-D-Man-(1→2)-α-D-Man-(1→3)-[α-D-Man-(1→2)-α-D-Man-(1→3)-α-D-Man-(1→6)]-β-D-Man-(1→4)-β-D-GlcNAc-(1→4)-α-D-GlcNAc-diphosphodolichol → α-D-Man-a-(1→2)-α-D-Man-(1→2)-α-D-Man-(1→3)-[α-D-Man-(1→2)-α-D-Man-(1→3)-[α-D-Man-(1→6)]-α-D-Man-(1→6)]-β-D-Man-(1→4)-β-D-GlcNAc-(1→4)-α-D-GlcNAc-diphosphodolichol + a dolichyl phosphate + H+  (cytosol)
   Genes: (P_littoralis_Contig505_20_6) or (P_littoralis_Contig237_86_5)

10. ALG9
   a dolichyl β-D-mannosyl phosphate + α-D-Man-a-(1→2)-α-D-Man-(1→2)-α-D-Man-(1→3)-[α-D-Man-(1→2)-α-D-Man-(1→3)-[α-D-Man-(1→6)]-α-D-Man-(1→6)]-β-D-Man-(1→4)-β-D-GlcNAc-(1→4)-α-D-GlcNAc-diphosphodolichol → α-D-Man-(1→2)-α-D-Man-(1→2)-α-D-Man-(1→3)-[α-D-Man-(1→2)-α-D-Man-(1→3)-[α-D-Man-(1→2)-α-D-Man-(1→6)]-α-D-Man-(1→6)]-β-D-Man-(1→4)-β-D-GlcNAc-(1→4)-α-D-GlcNAc-diphosphodolichol + a dolichyl phosphate + H+  (cytosol)
   Genes: (P_littoralis_Contig280_19_2) or (P_littoralis_Contig186_60_3)

11. 2.7.8.15-RXN
   UDP-N-acetyl-α-D-glucosamine + a dolichyl phosphate → UMP + N-acetyl-α-D-glucosaminyl-diphosphodolichol  (cytosol)
   Genes: (P_littoralis_Contig8_269_1) or (P_littoralis_Contig47_146_1) or (P_littoralis_Contig806_17_2)

12. N,N'-diacetylchitobiosylpyrophosphoryldolichol synthase
   N-acetyl-α-D-glucosaminyl-diphosphodolichol + UDP-N-acetyl-α-D-glucosamine → N-acetyl-β-D-glucosaminyl-(1→4)-N-acetyl-α-D-glucosaminyl-diphosphodolichol + H+ + UDP  (cytosol)
   Genes: (P_littoralis_Contig190_126_1) or (P_littoralis_Contig698_17_2) or (P_littoralis_Contig38_102_1) or (P_littoralis_Contig90_103_3 and P_littoralis_Contig90_81_1)

13. GDP-mannose-dolichol diphosphochitobiose mannosyltransferase
   GDP-α-D-mannose + N-acetyl-β-D-glucosaminyl-(1→4)-N-acetyl-α-D-glucosaminyl-diphosphodolichol → β-D-Man-(1→4)-β-D-GlcNAc-(1→4)-α-D-GlcNAc-diphosphodolichol + GDP + H+  (cytosol)
   Genes: P_littoralis_Contig6_247_5

14. ALG2 (gene name, ambiguous)
   GDP-α-D-mannose + β-D-Man-(1→4)-β-D-GlcNAc-(1→4)-α-D-GlcNAc-diphosphodolichol → α-D-Man-(1→3)-β-D-Man-(1→4)-β-D-GlcNAc-(1→4)-α-D-GlcNAc-diphosphodolichol + GDP + H+  (cytosol)
   Genes: (P_littoralis_Contig50_168_12) or (P_littoralis_Contig299_1_6) or (P_littoralis_Contig50_161_1)

15. ALG2 (gene name, ambiguous)
   α-D-Man-(1→3)-β-D-Man-(1→4)-β-D-GlcNAc-(1→4)-α-D-GlcNAc-diphosphodolichol + GDP-α-D-mannose → α-D-Man-(1→3)-[α-D-Man-(1→6)]-α-D-Man-(1→4)-β-D-GlcNAc-(1→4)-α-D-GlcNAc-diphosphodolichol + H+ + GDP  (cytosol)
   Genes: (P_littoralis_Contig50_168_12) or (P_littoralis_Contig299_1_6) or (P_littoralis_Contig50_161_1)

16. GDP-Man:Man3GlcNAc2-PP-Dol alpha-1,2-mannosyltransferase
   2 GDP-α-D-mannose + α-D-Man-(1→3)-[α-D-Man-(1→6)]-α-D-Man-(1→4)-β-D-GlcNAc-(1→4)-α-D-GlcNAc-diphosphodolichol → α-D-Man-(1→2)-α-D-Man-(1→2)-α-D-Man-(1→3)-[α-D-Man-(1→6)]-β-D-Man-(1→4)-β-D-GlcNAc-(1→4)-α-D-GlcNAc-diphosphodolichol + 2 GDP + 2 H+  (cytosol)
   Genes: (P_littoralis_Contig186_60_3) or (P_littoralis_Contig1_337_1)